Organism: Cucumis melo

Inferred computationally, by protein orthology, from the curated rice pathway; names of forms and residue numbers follow that pathway's proteins.

Steps (the source gives no order; links and order are inferred where one step's product is used by another):

Reaction 1: expression of ICE1 homolog
Outputs: MELO3C014812.2
Compartment: nucleoplasm
Followed by: step 3, step 2

Reaction 2: expression of MYB15 homolog
Outputs: LOC103483593
Compartment: nucleoplasm
Inhibited by: MELO3C014812.2
Followed by: step 3

Reaction 3: expression of CBF1 homolog
Outputs: CBF1 homolog
Compartment: nucleoplasm
Positive regulators: MELO3C014812.2
Inhibited by: LOC103483593
Where:
  CBF1 homolog = any of Homologues of CBF1 homolog, Homologues of DREB1C, Homologues of DREB1G
  Homologues of CBF1 homolog = any of CBF1 homolog (LOC103484041), CBF1 homolog (LOC103504619)
  Homologues of DREB1C = any of LOC103484041, LOC103504619, LOC103482707
  Homologues of DREB1G = any of DREB1G (LOC103484041), DREB1G (LOC103504619), DREB1G (LOC103482707)
Followed by: step 4, step 5

Reaction 4: expression of ZAT10 homolog
Outputs: LOC103504520
Compartment: nucleoplasm
Inhibited by: CBF1 homolog

Reaction 5: expression of RAP2-1 homolog
Outputs: Homologues of RAP2.1 homolog
Compartment: nucleoplasm
Positive regulators: CBF1 homolog
Where:
  Homologues of RAP2.1 homolog = any of LOC103487870, LOC103497364, LOC103493569, LOC103484790

Reaction 6: expression of CTB1
Outputs: Homologues of CTB1
Compartment: nucleoplasm
Where:
  Homologues of CTB1 = any of LOC103501888, MELO3C025768.2

Reaction 7: expression of FR6
Outputs: LOC103486239
Compartment: nucleoplasm

Genes (13): LOC103482707, LOC103483593, LOC103484041, LOC103484790, LOC103486239, LOC103487870, LOC103493569, LOC103497364, LOC103501888, LOC103504520, LOC103504619, MELO3C014812.2, MELO3C025768.2

Name of the pathway: Response to cold temperature
Plant Reactome R-CML-8879007; GO: response to cold (GO:0009409)

Part of: Responses to stimuli: abiotic stimuli and stresses